Organism: Stakelama tenebrarum. Proteins placed by automatic annotation (unreviewed entries).

Sub-pathway: L-leucine from 3-methyl-2-oxobutanoate
Step 1 of 4: 2-isopropylmalate synthase (EC 2.3.3.13). Genes: leuA (G5C33_15245, A0A6G6Y7W6)
  3-methyl-2-oxobutanoate + acetyl-CoA + H2O = (2S)-2-isopropylmalate + CoA + H(+) [RHEA:21524]
Step 2 of 4: 3-isopropylmalate dehydratase (EC 4.2.1.33). Genes: leuD (G5C33_02895, A0A6G6Y1X8), leuC (G5C33_16405, A0A6G6Y8F5), leuD (G5C33_16395, A0A6G6Y8F6)
  (2R,3S)-3-isopropylmalate = (2S)-2-isopropylmalate [RHEA:32287]
Step 3 of 4: 3-isopropylmalate dehydrogenase (EC 1.1.1.85). Genes: leuB (G5C33_04370, A0A6G6Y2E6)
  (2R,3S)-3-isopropylmalate + NAD(+) = 4-methyl-2-oxopentanoate + CO2 + NADH [RHEA:32271]
Step 4 of 4: branched-chain-amino-acid transaminase (EC 2.6.1.42). Genes: G5C33_07350 (A0A6G6Y3Y5)
  L-valine + 2-oxoglutarate = 3-methyl-2-oxobutanoate + L-glutamate [RHEA:24813]
  L-isoleucine + 2-oxoglutarate = (S)-3-methyl-2-oxopentanoate + L-glutamate [RHEA:24801]
  L-leucine + 2-oxoglutarate = 4-methyl-2-oxopentanoate + L-glutamate [RHEA:18321]

Pathway: L-leucine biosynthesis (amino-acid biosynthesis) in Stakelama tenebrarum.
